Ubiquinone biosynthesis in Handroanthus impetiginosus

Class: Cofactor biosynthesis. Proteins placed by automatic annotation (unreviewed entries).

Member: 2-methoxy-6-polyprenyl-1,4-benzoquinol methylase (EC 2.1.1.201). Genes: COQ5 (CDL12_09165, A0A2G9HKV7)
  a 2-methoxy-6-(all-trans-polyprenyl)benzene-1,4-diol + S-adenosyl-L-methionine = a 5-methoxy-2-methyl-3-(all-trans-polyprenyl)benzene-1,4-diol + S-adenosyl-L-homocysteine + H(+) [RHEA:28286]
Member: 3-demethylubiquinol 3-O-methyltransferase (EC 2.1.1.64); polyprenyldihydroxybenzoate methyltransferase (EC 2.1.1.114). Genes: COQ3 (CDL12_05945, A0A2G9HVK8)
  a 3-demethylubiquinol + S-adenosyl-L-methionine = a ubiquinol + S-adenosyl-L-homocysteine + H(+) [RHEA:44380]
  a 3-demethylubiquinone + S-adenosyl-L-methionine = a ubiquinone + S-adenosyl-L-homocysteine [RHEA:81215]
  a 3,4-dihydroxy-5-(all-trans-polyprenyl)benzoate + S-adenosyl-L-methionine = a 4-hydroxy-3-methoxy-5-(all-trans-polyprenyl)benzoate + S-adenosyl-L-homocysteine + H(+) [RHEA:44452]
Member: 4-hydroxy-3-methoxy-5-polyprenylbenzoate decarboxylase (EC 4.1.1.130). Genes: CDL12_10601 (A0A2G9HGY1)
  a 4-hydroxy-3-methoxy-5-(all-trans-polyprenyl)benzoate + H(+) = a 2-methoxy-6-(all-trans-polyprenyl)phenol + CO2 [RHEA:81179]
Member: 2-methoxy-6-polyprenylphenol 4-hydroxylase (EC 1.14.15.46); 4-hydroxy-3-polyprenylbenzoate 5-hydroxylase (EC 1.14.15.45). Genes: COQ6 (CDL12_11938, A0A2G9HD38)
  a 2-methoxy-6-(all-trans-polyprenyl)phenol + 2 reduced [2Fe-2S]-[ferredoxin] + O2 + 2 H(+) = a 2-methoxy-6-(all-trans-polyprenyl)benzene-1,4-diol + 2 oxidized [2Fe-2S]-[ferredoxin] + H2O [RHEA:81183]
  a 4-hydroxy-3-(all-trans-polyprenyl)benzoate + 2 reduced [2Fe-2S]-[ferredoxin] + O2 + 2 H(+) = a 3,4-dihydroxy-5-(all-trans-polyprenyl)benzoate + 2 oxidized [2Fe-2S]-[ferredoxin] + H2O [RHEA:81195]
Other members. Genes: CDL12_02498 (A0A2G9I4V1)
